Chloroalkane and chloroalkene degradation - Streptomyces griseoincarnatus
KEGG pathway sgro00625
Organism: Streptomyces griseoincarnatus (Prokaryotes > Bacteria > Actinomycetota > Streptomyces)
Derived from the reference map by orthology, which does not show that the pathway is active here.
Class: Metabolism > Xenobiotics biodegradation and metabolism

Reactions:
- Formaldehyde => Formate. Formaldehyde + NAD+ + H2O <=> Formate + NADH + H+ (R00604, EC 1.2.1.46). Catalysed by glutathione-independent formaldehyde dehydrogenase: UBV09_08265.
- Chloroacetaldehyde => Chloroacetic acid. Chloroacetaldehyde + NAD+ + H2O <=> Chloroacetic acid + NADH + H+ (R05286, EC 1.2.1.3). Catalysed by aldehyde dehydrogenase (NAD+): UBV09_06810, UBV09_18540, UBV09_21270.
- Chloroacetic acid => Glycolate. Chloroacetic acid + H2O <=> Glycolate + Hydrochloric acid (R05287, EC 3.8.1.3). Catalysed by haloacetate dehalogenase: UBV09_19205.
- trans-3-Chloro-2-propene-1-ol => trans-3-Chloroallyl aldehyde. trans-3-Chloro-2-propene-1-ol + NAD+ <=> trans-3-Chloroallyl aldehyde + NADH + H+ (R05233, EC 1.1.1.1). Catalysed by alcohol dehydrogenase: UBV09_03475; S-(hydroxymethyl)glutathione dehydrogenase / alcohol dehydrogenase: UBV09_06805; acetaldehyde dehydrogenase / alcohol dehydrogenase: adhE (UBV09_01680); alcohol dehydrogenase, propanol-preferring: adhP (UBV09_01785).
- trans-3-Chloroallyl aldehyde => trans-3-Chloroacrylic acid. trans-3-Chloroallyl aldehyde + H2O <=> trans-3-Chloroacrylic acid + 2 H+ (R05237, EC 1.2.1.3). Catalysed by aldehyde dehydrogenase (NAD+): UBV09_06810, UBV09_18540, UBV09_21270.
- cis-3-Chloro-2-propene-1-ol => cis-3-Chloroallyl aldehyde. cis-3-Chloro-2-propene-1-ol + NAD+ <=> cis-3-Chloroallyl aldehyde + NADH + H+ (R05234, EC 1.1.1.1). Catalysed by alcohol dehydrogenase: UBV09_03475; S-(hydroxymethyl)glutathione dehydrogenase / alcohol dehydrogenase: UBV09_06805; acetaldehyde dehydrogenase / alcohol dehydrogenase: adhE; alcohol dehydrogenase, propanol-preferring: adhP.
- cis-3-Chloroallyl aldehyde => cis-3-Chloroacrylic acid. cis-3-Chloroallyl aldehyde + H2O <=> cis-3-Chloroacrylic acid + 2 H+ (R05238, EC 1.2.1.3). Catalysed by aldehyde dehydrogenase (NAD+): UBV09_06810, UBV09_18540, UBV09_21270.
